Pathway: Histidine metabolism - Paucilactobacillus hokkaidonensis
KEGG pathway lho00340
Organism: Paucilactobacillus hokkaidonensis (Prokaryotes > Bacteria > Bacilli > Paucilactobacillus)
Derived from the reference map by orthology, which does not show that the pathway is active here.
Only part of this genome's gene assignments is listed here.
Class: Metabolism > Amino acid metabolism

## Histidine biosynthesis, PRPP => histidine (module M00026, complete in this genome)
1) 5-Phospho-alpha-D-ribose 1-diphosphate <=> 1-(5-Phospho-D-ribosyl)-ATP. 1-(5-Phospho-D-ribosyl)-ATP + Diphosphate <=> ATP + 5-Phospho-alpha-D-ribose 1-diphosphate (R01071, EC 2.4.2.17). Catalysed by ATP phosphoribosyltransferase: hisG (LOOC260_121540); ATP phosphoribosyltransferase regulatory subunit: hisZ (LOOC260_121550).
2) 1-(5-Phospho-D-ribosyl)-ATP => Phosphoribosyl-AMP. 1-(5-Phospho-D-ribosyl)-ATP + H2O <=> Phosphoribosyl-AMP + Diphosphate (R04035, EC 3.6.1.31). Catalysed by phosphoribosyl-ATP pyrophosphohydrolase: hisE (LOOC260_121470).
3) Phosphoribosyl-AMP => 5-(5-Phospho-D-ribosylaminoformimino)-1-(5-phosphoribosyl)-imidazole-4-carboxamide. Phosphoribosyl-AMP + H2O <=> 5-(5-Phospho-D-ribosylaminoformimino)-1-(5-phosphoribosyl)-imidazole-4-carboxamide (R04037, EC 3.5.4.19). Catalysed by phosphoribosyl-AMP cyclohydrolase: hisI (LOOC260_121480).
4) 5-(5-Phospho-D-ribosylaminoformimino)-1-(5-phosphoribosyl)-imidazole-4-carboxamide <=> N-(5'-Phospho-D-1'-ribulosylformimino)-5-amino-1-(5''-phospho-D-ribosyl)-4-imidazolecarboxamide (R04640, EC 5.3.1.16). Catalysed by phosphoribosylformimino-5-aminoimidazole carboxamide ribotide isomerase: hisA (LOOC260_121500).
5) N-(5'-Phospho-D-1'-ribulosylformimino)-5-amino-1-(5''-phospho-D-ribosyl)-4-imidazolecarboxamide => D-erythro-1-(Imidazol-4-yl)glycerol 3-phosphate. N-(5'-Phospho-D-1'-ribulosylformimino)-5-amino-1-(5''-phospho-D-ribosyl)-4-imidazolecarboxamide + L-Glutamine <=> D-erythro-1-(Imidazol-4-yl)glycerol 3-phosphate + 1-(5'-Phosphoribosyl)-5-amino-4-imidazolecarboxamide + L-Glutamate (R04558, EC 4.3.2.10). Catalysed by imidazole glycerol-phosphate synthase subunit HisF: hisF (LOOC260_121490); imidazole glycerol-phosphate synthase subunit HisH: hisH (LOOC260_121510).
6) D-erythro-1-(Imidazol-4-yl)glycerol 3-phosphate => 3-(Imidazol-4-yl)-2-oxopropyl phosphate. D-erythro-1-(Imidazol-4-yl)glycerol 3-phosphate <=> 3-(Imidazol-4-yl)-2-oxopropyl phosphate + H2O (R03457, EC 4.2.1.19). Catalysed by imidazoleglycerol-phosphate dehydratase: hisB (LOOC260_121520).
7) 3-(Imidazol-4-yl)-2-oxopropyl phosphate <=> L-Histidinol phosphate. L-Histidinol phosphate + 2-Oxoglutarate <=> 3-(Imidazol-4-yl)-2-oxopropyl phosphate + L-Glutamate (R03243, EC 2.6.1.9). Catalysed by histidinol-phosphate aminotransferase: hisC (LOOC260_121460).
8) L-Histidinol phosphate => L-Histidinol. L-Histidinol phosphate + H2O <=> L-Histidinol + Orthophosphate (R03013, EC 3.1.3.15). Catalysed by histidinol-phosphatase (PHP family): LOOC260_121560.
9) L-Histidinol => L-Histidinal. L-Histidinol + NAD+ <=> L-Histidinal + NADH + H+ (R03012, EC 1.1.1.23). Catalysed by histidinol dehydrogenase: hisD (LOOC260_121530).
10) L-Histidinal => L-Histidine. L-Histidinal + H2O + NAD+ <=> L-Histidine + NADH + H+ (R01163, EC 1.1.1.23). Catalysed by histidinol dehydrogenase: hisD.

## Further reactions
  L-Glutamate + L-Cysteine => gamma-L-Glutamyl-L-cysteine. ATP + L-Glutamate + L-Cysteine <=> ADP + Orthophosphate + gamma-L-Glutamyl-L-cysteine (R00894, EC 6.3.2.2). Catalysed by glutamate---cysteine ligase: gshA (LOOC260_102330), LOOC260_106370, gshF (LOOC260_118620), gshA (LOOC260_119900).

## Modules complete in this genome
  Histidine biosynthesis, PRPP => histidine (M00026)
